Gut microbiome atlas model msp_0267: Butanoate metabolism
Organism: unclassified Bacteroides (metagenomic species pangenome msp_0267)
11 reactions.
The model file names no subsystems; reactions are grouped by the subsystem or pathway that their identifiers have in BiGG, VMH, KEGG or MetaCyc, so a group may be only a fragment of its pathway.

- NAD + CoA + Butanal → NADH + H+ + Butyryl-CoA in the cytosol. butyraldehyde:NAD+ oxidoreductase (CoA-acetylating) (EC 1.2.1.10, 1.2.1.57), no gene assigned.
- Phosphate + H+ + Butyryl-CoA ⇌ CoA + Butanoylphosphate in the cytosol. Butanoyl-CoA:orthophosphate butanoyltransferase (EC 2.3.1.19), no gene assigned.
- ADP + Butanoylphosphate → ATP + H+ + Butyrate in the cytosol. ATP:butyrate 1-phosphotransferase (EC 2.7.2.7), no gene assigned.
- Acetate + Butyryl-CoA → Acetyl-CoA + Butyrate in the cytosol. Butanoyl-CoA:acetate CoA-transferase (EC 2.8.3.8), no gene assigned.
- Acetyl-CoA + 4-Hydroxybutanoate ⇌ Acetate + 4-Hydroxybutyryl-CoA in the cytosol. acetyl-CoA: 4-hydroxybutanoate CoA transferase (EC 2.8.3.-), no gene assigned.
- 4-Hydroxybutyryl-CoA ⇌ H2O + 3-Butenoyl-CoA in the cytosol. 4-hydroxybutyryl-CoA dehydratase (EC 4.2.1.120), no gene assigned.
- 3-Butenoyl-CoA ⇌ Crotonyl-CoA in the cytosol. Vinylacetyl-CoA delta3-delta2-isomerase (EC 5.3.3.3), no gene assigned.
- NADH + H+ + 4-Oxobutanoate → NAD + 4-Hydroxybutanoate in the cytosol. 4-Hydroxybutanoate:NAD+ oxidoreductase (EC 1.1.1.61), no gene assigned.
- NADH + H+ + ACTN → NAD + (S,S)-2,3-Butanediol in the cytosol. (S,S)-Butane-2,3-diol:NAD+ oxidoreductase (EC 1.1.1.76), no gene assigned.
- NADH + H+ + Butanal → NAD + n-Butanol in the cytosol. rxn02527 (EC 1.1.1.-), no gene assigned.
- NADPH + H+ + Butanal ⇌ NADP + n-Butanol in the cytosol. rxn02528 (EC 1.1.1.-), no gene assigned.